Protoheme biosynthesis in Phaeodactylibacter luteus

Class: Porphyrin-containing compound metabolism. Proteins placed by automatic annotation (unreviewed entries).

Sub-pathway: protoheme from protoporphyrin-IX
Step 1 of 1: protoporphyrin ferrochelatase (EC 4.98.1.1); coproporphyrin ferrochelatase (EC 4.99.1.9). Genes: hemH (FRY97_08670, A0A5C6RMG9)
  heme b + 2 H(+) = protoporphyrin IX + Fe(2+) [RHEA:22584]
  Fe-coproporphyrin III + 2 H(+) = coproporphyrin III + Fe(2+) [RHEA:49572]
